Glycine biosynthesis in Pseudofrankia inefficax

Class: Amino-acid biosynthesis. Proteins placed by automatic annotation (unreviewed entries).

Sub-pathway: glycine from L-serine
Step 1 of 1: glycine hydroxymethyltransferase (EC 2.1.2.1). Genes: glyA (FraEuI1c_5151, E3J5Q3)
  (6R)-5,10-methylene-5,6,7,8-tetrahydrofolate + glycine + H2O = (6S)-5,6,7,8-tetrahydrofolate + L-serine [RHEA:15481]
